L-homocysteine biosynthesis in Luteimonas salinisoli

Class: Amino-acid biosynthesis. Proteins placed by automatic annotation (unreviewed entries).

Sub-pathway: L-homocysteine from S-adenosyl-L-homocysteine
Step 1 of 1: adenosylhomocysteinase (EC 3.13.2.1). Genes: ahcY (H0E84_02790, A0A853J9D7)
  S-adenosyl-L-homocysteine + H2O = L-homocysteine + adenosine [RHEA:21708]
